UDP-alpha-D-glucuronate biosynthesis in Burkholderia dolosa

Class: Nucleotide-sugar biosynthesis. Proteins placed by automatic annotation (unreviewed entries).

Sub-pathway: UDP-alpha-D-glucuronate from UDP-alpha-D-glucose
Step 1 of 1: UDP-glucose 6-dehydrogenase (EC 1.1.1.22). Genes: I6K02_11215 (A0A892I2W4), I6K02_19885 (A0A892IC86)
  UDP-alpha-D-glucose + 2 NAD(+) + H2O = UDP-alpha-D-glucuronate + 2 NADH + 3 H(+) [RHEA:23596]
